Organism: Myroides phaeus. Proteins placed by automatic annotation (unreviewed entries).

Sub-pathway: CoA from (R)-pantothenate
Step 1 of 5: pantothenate kinase (EC 2.7.1.33). Genes: coaX (SAMN05421818_1135, A0A1G8EWS2)
  (R)-pantothenate + ATP = (R)-4'-phosphopantothenate + ADP + H(+) [RHEA:16373]
Step 3 of 5: phosphopantothenoylcysteine decarboxylase (EC 4.1.1.36); phosphopantothenate--cysteine ligase (CTP) (EC 6.3.2.5). Genes: coaBC (SAMN05421818_12332, A0A1G8G7Q1)
  N-[(R)-4-phosphopantothenoyl]-L-cysteine + H(+) = (R)-4'-phosphopantetheine + CO2 [RHEA:16793]
  (R)-4'-phosphopantothenate + L-cysteine + CTP = N-[(R)-4-phosphopantothenoyl]-L-cysteine + CMP + diphosphate + H(+) [RHEA:19397]
Step 4 of 5: pantetheine-phosphate adenylyltransferase (EC 2.7.7.3). Genes: coaD (SAMN05421818_11470, A0A1G8F5W6)
  (R)-4'-phosphopantetheine + ATP + H(+) = 3'-dephospho-CoA + diphosphate [RHEA:19801]
Step 5 of 5: dephospho-CoA kinase (EC 2.7.1.24). Genes: coaE (SAMN05421818_12826, A0A1G8GJ82)
  3'-dephospho-CoA + ATP = ADP + CoA + H(+) [RHEA:18245]

Pathway: coenzyme A biosynthesis (cofactor biosynthesis) in Myroides phaeus.
